L-histidine degradation into L-glutamate in Ichthyenterobacterium magnum

Class: Amino-acid degradation. Proteins placed by automatic annotation (unreviewed entries).

Sub-pathway: N-formimidoyl-L-glutamate from L-histidine
Step 1 of 3: histidine ammonia-lyase (EC 4.3.1.3). Genes: BXY80_1643 (A0A420DMK7)
  L-histidine = trans-urocanate + NH4(+) [RHEA:21232]
Step 2 of 3: urocanate hydratase (EC 4.2.1.49). Genes: BXY80_2420 (A0A420DG03)
  4-imidazolone-5-propanoate = trans-urocanate + H2O [RHEA:13101]
Step 3 of 3: imidazolonepropionase (EC 3.5.2.7). Genes: hutI (BXY80_1402, A0A420DLQ4)
  4-imidazolone-5-propanoate + H2O = N-formimidoyl-L-glutamate [RHEA:23660]
